# Cell wall organisation > cutin and suberin > biosynthesis regulation > regulatory protein (CFL)

Organism: Carpinus fangiana
Source: MapMan bin assignment (PLAZA 5.0)

Genes assigned to this bin (1):
- Cfa009411

Identifier: 21.9.3.2
Parent bin: Cell wall organisation > cutin and suberin > biosynthesis regulation
